Exchange/demand reaction in Fusobacterium russii ATCC 25533
Subsystem of AGORA2 Fusobacterium russii ATCC 25533, a genome-scale metabolic model of Fusobacterium russii ATCC 25533, version 2.01. It holds 138 reactions and 105 genes.

1. Demand for ATP, Cytosolic (DM_atp_c_)
   ATP + H2O → ADP + H+ + phosphate  (cytosol)

2. DNA replication (dreplication)
   → DNA replication  (cytosol)
   Genes: g.31680.CDS.900 and g.31680.CDS.952 and g.31680.CDS.283 and (g.31680.CDS.1296 or g.31680.CDS.1481) and g.31680.CDS.1048 and g.31680.CDS.1603 and unknown genes and g.31680.CDS.215 and unknown genes and g.31680.CDS.1621 and g.31680.CDS.395 and unknown genes and g.31680.CDS.904 and (g.31680.CDS.549 or g.31680.CDS.1648) and g.31680.CDS.1503 and unknown gene and (g.31680.CDS.6 or g.31680.CDS.550) and g.31680.CDS.660 and g.31680.CDS.455 and g.31680.CDS.1374

3. Protein biosynthesis (pbiosynthesis)
   → Protein biosynthesis  (cytosol)
   Genes: g.31680.CDS.119 and g.31680.CDS.1567 and g.31680.CDS.1200 and g.31680.CDS.227 and g.31680.CDS.709 and g.31680.CDS.902 and g.31680.CDS.934 and g.31680.CDS.714 and g.31680.CDS.656 and g.31680.CDS.436 and g.31680.CDS.1434 and g.31680.CDS.1270 and g.31680.CDS.357 and g.31680.CDS.435 and g.31680.CDS.304 and g.31680.CDS.880 and g.31680.CDS.334 and g.31680.CDS.1495 and g.31680.CDS.1254 and unknown gene and g.31680.CDS.730 and g.31680.CDS.33 and g.31680.CDS.918 and g.31680.CDS.604 and g.31680.CDS.1347 and g.31680.CDS.1037 and g.31680.CDS.17 and g.31680.CDS.183 and g.31680.CDS.738 and g.31680.CDS.818 and g.31680.CDS.606 and g.31680.CDS.773 and g.31680.CDS.108 and g.31680.CDS.142 and g.31680.CDS.1562 and g.31680.CDS.850 and g.31680.CDS.895 and g.31680.CDS.1228 and g.31680.CDS.891 and g.31680.CDS.519 and g.31680.CDS.451 and g.31680.CDS.965 and g.31680.CDS.240 and g.31680.CDS.538 and unknown gene and g.31680.CDS.318 and g.31680.CDS.1435 and g.31680.CDS.1241 and g.31680.CDS.241 and g.31680.CDS.225 and g.31680.CDS.578 and g.31680.CDS.502 and g.31680.CDS.1262 and g.31680.CDS.815 and g.31680.CDS.686 and g.31680.CDS.912 and g.31680.CDS.859 and g.31680.CDS.616 and g.31680.CDS.1388 and g.31680.CDS.428 and g.31680.CDS.1385 and g.31680.CDS.629 and g.31680.CDS.1459 and g.31680.CDS.760 and g.31680.CDS.363 and g.31680.CDS.785 and g.31680.CDS.136 and g.31680.CDS.751 and g.31680.CDS.910 and g.31680.CDS.1539 and g.31680.CDS.95 and g.31680.CDS.32 and g.31680.CDS.222 and g.31680.CDS.1700 and g.31680.CDS.982 and g.31680.CDS.854 and g.31680.CDS.72

4. RNA transcription (rtranscription)
   → RNA transcription  (cytosol)
   Genes: g.31680.CDS.282 and unknown gene and g.31680.CDS.80 and g.31680.CDS.93 and g.31680.CDS.94 and g.31680.CDS.706 and g.31680.CDS.73 and g.31680.CDS.294 and g.31680.CDS.1109 and g.31680.CDS.620 and unknown gene and g.31680.CDS.231 and g.31680.CDS.945

Boundary reactions, cytosol, leaves the system: 5-Methylthio-D-ribose; S-Adenosyl-4-methylthio-2-oxobutanoate; Sodium; Biotin; 5-Deoxyadenosine; L-homocysteine; KDO(2)-lipid IV(A) with laurate.

Boundary reactions, cytosol, both ways: 4,5-dihydroxy-2,3-pentanedione; Produced biomass; Sulfur.

Boundary reactions, extracellular space, both ways: meso-2,6-Diaminoheptanedioate; 2-Demethylmenaquinone 8; 3-methyl-2-oxopentanoate; 4-Aminobenzoate; Acetate; Acetoacetate; N-acetyl-D-glucosamine; Adenosylcobalamin; L-alanine; L-alanyl-L-aspartate; L-alanyl-L-glutamine; L-alanyl-L-glutamate; L-alanylglycine; L-alanyl-L-histidine; L-alanyl-L-leucine; L-alanyl-L-threonine; Arbutin; L-arginine; Arsenobetaine; L-asparagine; (R)-3-hydroxybutyrate; butanol; Butyrate; calcium(2+); Cob(I)alamin; Cob(II)alamin; Cadmium; L-cysteinylglycine; Methanethiol; Citrate; Chloride; Carbon dioxide; Co2+; chromate; Cu2+; Cytidine; 2-deoxy-D-ribose; Fe2+; Fe3+; Formate; D-Fructose; Fumarate; D-Galactose; galactitol; D-Glucosamine; glycolaldehyde; D-glucose; L-glutamine; L-glutamate; Glutarate; Glycine; Glycyl-L-asparagine; Glycyl-L-aspartate; glycine betaine; Glycerol; Gly-Cys; Glycyl-L-glutamine; Glycyl-L-glutamate; Glycylleucine; Glycyl-L-methionine; Glycylphenylalanine; Glycylproline; Glycyl-L-tyrosine; Guanine; proton; Water; Hydrogen sulfide; Hg2+; L-histidine; Hypoxanthine; L-isoleucine; Indole; potassium; D-lactate; L-leucine; L-lysine; Maltose; D-Mannose; methanol; D-Methionine; L-methionine; L-methionyl-L-alanine; L-Methionine Sulfoxide; magnesium; Mn2+; D-Mannitol; Menaquinone 8; Sodium; Nicotinate; Ammonium; O2; octadecanoate (n-C18:0); Ornithine; Lead; L-phenylalanine; Protoheme; hydrogenphosphate; Pimelate; (R)-Pantothenate; Propionate; L-proline; Putrescine; Pyridoxamine; Pyridoxal; Pyridoxine; Ubiquinone-8; D-ribose; Riboflavin; Salicin; D-glucitol; Siroheme; sulfate; Spermidine; Succinate; Sucrose; Thiamin; L-threonine; Trehalose; L-tryptophan; tetradecanoate (n-C14:0); L-tyrosine; uracil; L-valine; Zinc.